A KEGG organism pathway
Organism: Mariprofundus aestuarium (Prokaryotes > Bacteria > other Pseudomonadota > Mariprofundus)
Projected from a reference pathway through KEGG orthologs, so not all of it need apply to this organism.

Genes:
- Ga0123461_1720: long-chain acyl-CoA synthetase [K01897; EC 6.2.1.3]
- Ga0123461_2455: long-chain acyl-CoA synthetase [K01897; EC 6.2.1.3]
- Ga0123461_1223: isocitrate dehydrogenase [K00031; EC 1.1.1.42]
- Ga0123461_1433: isocitrate dehydrogenase (NADP) [K00031; EC 1.1.1.42]
- Ga0123461_1295: superoxide dismutase, Fe-Mn family [K04564; EC 1.15.1.1]

This pathway is Peroxisome - Mariprofundus aestuarium.
KEGG pathway maes04146
Class: Cellular Processes > Transport and catabolism
